# Glycolysis / Gluconeogenesis - Borrelia finlandensis
KEGG pathway bff00010
Organism: Borrelia finlandensis (Prokaryotes > Bacteria > Spirochaetota > Borreliella)
Genes are placed on KEGG's reference pathway by orthology. The organism may not use every step.
Class: Metabolism > Carbohydrate metabolism

Glycolysis is the process of converting glucose into pyruvate and generating small amounts of ATP (energy) and NADH (reducing power). It is a central pathway that produces important precursor metabolites: six-carbon compounds of glucose-6P and fructose-6P and three-carbon compounds of glycerone-P, glyceraldehyde-3P, glycerate-3P, phosphoenolpyruvate, and pyruvate. Acetyl-CoA, another important precursor metabolite, is produced by oxidative decarboxylation of pyruvate. When the enzyme genes of this pathway are examined in completely sequenced genomes, the reaction steps of three-carbon compounds from glycerone-P to pyruvate form a conserved core module, which is found in almost all organisms and which sometimes contains operon structures in bacterial genomes. Gluconeogenesis is a synthesis pathway of glucose from noncarbohydrate precursors. It is essentially a reversal of glycolysis with minor variations of alternative paths.

[Glycolysis, core module involving three-carbon compounds (module M00002, complete in this genome)]
1) Glycerone phosphate <=> D-Glyceraldehyde 3-phosphate. D-Glyceraldehyde 3-phosphate <=> Glycerone phosphate (R01015, EC 5.3.1.1). Catalysed by triosephosphate isomerase (TIM): tpiA (QIA19_00805).
2) D-Glyceraldehyde 3-phosphate <=> 3-Phospho-D-glyceroyl phosphate. D-Glyceraldehyde 3-phosphate + Orthophosphate + NAD+ <=> 3-Phospho-D-glyceroyl phosphate + NADH + H+ (R01061, EC 1.2.1.12). Catalysed by glyceraldehyde 3-phosphate dehydrogenase (phosphorylating): gap (QIA19_00815).
3) 3-Phospho-D-glyceroyl phosphate <=> 3-Phospho-D-glycerate. ATP + 3-Phospho-D-glycerate <=> ADP + 3-Phospho-D-glyceroyl phosphate (R01512, EC 2.7.2.3). Catalysed by phosphoglycerate kinase: QIA19_00810.
4) 3-Phospho-D-glycerate <=> 2-Phospho-D-glycerate. 2-Phospho-D-glycerate <=> 3-Phospho-D-glycerate (R01518, EC 5.4.2.11). Catalysed by 2,3-bisphosphoglycerate-dependent phosphoglycerate mutase: gpmA (QIA19_03850).
5) 2-Phospho-D-glycerate <=> Phosphoenolpyruvate. 2-Phospho-D-glycerate <=> Phosphoenolpyruvate + H2O (R00658, EC 4.2.1.11). Catalysed by enolase 1/2/3: eno (QIA19_02190).
6) Phosphoenolpyruvate => Pyruvate. ATP + Pyruvate <=> ADP + Phosphoenolpyruvate (R00200, EC 2.7.1.40). Catalysed by pyruvate kinase: pyk (QIA19_02245).

[Glycolysis (Embden-Meyerhof pathway), glucose => pyruvate (module M00001, partly present)]
1) alpha-D-Glucose => alpha-D-Glucose 6-phosphate. Reaction R01786 or R02189 or R09085. No gene is listed for this step.
2) alpha-D-Glucose 6-phosphate <=> D-Fructose 6-phosphate (R13199, EC 5.3.1.9). Catalysed by glucose-6-phosphate isomerase: QIA19_04215.
3) D-Fructose 6-phosphate => D-Fructose 1,6-bisphosphate. ATP + D-Fructose 6-phosphate <=> ADP + D-Fructose 1,6-bisphosphate (R00756, EC 2.7.1.11). Catalysed by 6-phosphofructokinase 1: QIA19_04200.
4) D-Fructose 1,6-bisphosphate <=> Glycerone phosphate + D-Glyceraldehyde 3-phosphate (R01068, EC 4.1.2.13). Catalysed by fructose-bisphosphate aldolase, class II: fbaA (QIA19_02770).
5) Glycerone phosphate <=> D-Glyceraldehyde 3-phosphate. Reaction R01015 (tpiA), as in step 1 of module M00002.
6) D-Glyceraldehyde 3-phosphate <=> 3-Phospho-D-glyceroyl phosphate. Reaction R01061 (gap), as in step 2 of module M00002.
7) 3-Phospho-D-glyceroyl phosphate <=> 3-Phospho-D-glycerate. Reaction R01512 (QIA19_00810), as in step 3 of module M00002.
8) 3-Phospho-D-glycerate <=> 2-Phospho-D-glycerate. Reaction R01518 (gpmA), as in step 4 of module M00002.
9) 2-Phospho-D-glycerate <=> Phosphoenolpyruvate. Reaction R00658 (eno), as in step 5 of module M00002.
10) Phosphoenolpyruvate => Pyruvate. Reaction R00200 (pyk), as in step 6 of module M00002.

[Further reactions]
  alpha-D-Glucose 6-phosphate <=> beta-D-Glucose 6-phosphate (R02739, EC 5.3.1.9). Catalysed by glucose-6-phosphate isomerase: QIA19_04215.
  alpha-D-Glucose 6-phosphate <=> beta-D-Fructose 6-phosphate (R02740, EC 5.3.1.9). Catalysed by glucose-6-phosphate isomerase: QIA19_04215.
  D-Fructose 6-phosphate <=> D-Fructose 1,6-bisphosphate. Diphosphate + D-Fructose 6-phosphate <=> Orthophosphate + D-Fructose 1,6-bisphosphate (R00764, EC 2.7.1.90). Catalysed by diphosphate-dependent phosphofructokinase: QIA19_00635.
  (S)-Lactate <=> Pyruvate. (S)-Lactate + NAD+ <=> Pyruvate + NADH + H+ (R00703, EC 1.1.1.27). Catalysed by L-lactate dehydrogenase: QIA19_00960.
  D-Glucose => alpha-D-Glucose 6-phosphate. Protein N(pi)-phospho-L-histidine + D-Glucose <=> Protein histidine + alpha-D-Glucose 6-phosphate (R02738, EC 2.7.1.199). Catalysed by sugar PTS system EIIA component: crr (QIA19_03315); maltose/glucose PTS system EIICB component: QIA19_00130, QIA19_01105, QIA19_03785.
  Salicin => Salicin 6-phosphate. Protein N(pi)-phospho-L-histidine + Salicin <=> Protein histidine + Salicin 6-phosphate (R04394, EC 2.7.1.-). Catalysed by sugar PTS system EIIA component: crr.
  Arbutin => Arbutin 6-phosphate. Protein N(pi)-phospho-L-histidine + Arbutin <=> Protein histidine + Arbutin 6-phosphate (R05132, EC 2.7.1.-). Catalysed by sugar PTS system EIIA component: crr.

[Compounds on the reference map, across all species]
Pyruvate; Acetyl-CoA; D-Glucose; Acetate; Oxaloacetate; Thiamin diphosphate; Phosphoenolpyruvate; Acetaldehyde; D-Fructose 6-phosphate; D-Glucose 1-phosphate; Glycerone phosphate; D-Glyceraldehyde 3-phosphate; (S)-Lactate; 3-Phospho-D-glycerate; beta-D-Glucose; 3-Phospho-D-glyceroyl phosphate; alpha-D-Glucose; D-Fructose 1,6-bisphosphate; Ethanol; 2-Phospho-D-glycerate; alpha-D-Glucose 6-phosphate; 2,3-Bisphospho-D-glycerate; beta-D-Glucose 6-phosphate; Salicin; 2-(alpha-Hydroxyethyl)thiamine diphosphate; Arbutin; Arbutin 6-phosphate; Salicin 6-phosphate; Enzyme N6-(lipoyl)lysine; Enzyme N6-(dihydrolipoyl)lysine; [Dihydrolipoyllysine-residue acetyltransferase] S-acetyldihydrolipoyllysine

[Modules complete in this genome]
  Glycolysis, core module involving three-carbon compounds (M00002)

[Related pathways]
  Pentose phosphate pathway; Starch and sucrose metabolism; Pyruvate metabolism; Propanoate metabolism; Carbon fixation by Calvin cycle
